A KEGG organism pathway
Organism: Mycobacterium florentinum (Prokaryotes > Bacteria > Actinomycetota > Mycobacterium)
The steps and any description are KEGG's general ones. This genome's genes are matched to them by orthology.

[Reaction sequence 1]
1. Phosphoenolpyruvate + CO2 => Oxaloacetate. Orthophosphate + Oxaloacetate <=> H2O + Phosphoenolpyruvate + CO2 (R00345, EC 4.1.1.31). Catalysed by phosphoenolpyruvate carboxylase: ppc (MFLOJ_11460).
2. Oxaloacetate => (S)-Malate. (S)-Malate + NAD+ <=> Oxaloacetate + NADH + H+ (R00342, EC 1.1.1.37). Catalysed by malate dehydrogenase: mdh (MFLOJ_49040).

[Reaction sequence 2 (genes listed for only part of it)]
1. CO2 + D-Ribulose 1,5-bisphosphate => 3-Phospho-D-glycerate. Reaction R00024. No gene is listed for this step.
2. 3-Phospho-D-glycerate => 3-Phospho-D-glyceroyl phosphate. ATP + 3-Phospho-D-glycerate <=> ADP + 3-Phospho-D-glyceroyl phosphate (R01512, EC 2.7.2.3). Catalysed by phosphoglycerate kinase: pgk (MFLOJ_11490).
3. 3-Phospho-D-glyceroyl phosphate => D-Glyceraldehyde 3-phosphate. D-Glyceraldehyde 3-phosphate + Orthophosphate + NAD+ <=> 3-Phospho-D-glyceroyl phosphate + NADH + H+ (R01061, EC 1.2.1.12). Catalysed by glyceraldehyde 3-phosphate dehydrogenase (phosphorylating): MFLOJ_11500.
4. D-Glyceraldehyde 3-phosphate <=> Glycerone phosphate (R01015, EC 5.3.1.1). Catalysed by triosephosphate isomerase (TIM): tpiA (MFLOJ_11480).
5. D-Glyceraldehyde 3-phosphate + Glycerone phosphate => D-Fructose 1,6-bisphosphate. D-Fructose 1,6-bisphosphate <=> Glycerone phosphate + D-Glyceraldehyde 3-phosphate (R01068, EC 4.1.2.13). Catalysed by fructose-bisphosphate aldolase, class I: MFLOJ_34040; fructose-bisphosphate aldolase, class II: fba (MFLOJ_29090).
6. D-Fructose 1,6-bisphosphate => D-Fructose 6-phosphate. D-Fructose 1,6-bisphosphate + H2O <=> D-Fructose 6-phosphate + Orthophosphate (R00762, EC 3.1.3.11). Catalysed by fructose-1,6-bisphosphatase II: glpX (MFLOJ_47410).
7. D-Fructose 6-phosphate + D-Glyceraldehyde 3-phosphate <=> D-Erythrose 4-phosphate + D-Xylulose 5-phosphate (R01067, EC 2.2.1.1). Catalysed by transketolase: tkt (MFLOJ_11390).
8. D-Erythrose 4-phosphate + Glycerone phosphate => Sedoheptulose 1,7-bisphosphate. Sedoheptulose 1,7-bisphosphate <=> Glycerone phosphate + D-Erythrose 4-phosphate (R01829, EC 4.1.2.13). Catalysed by fructose-bisphosphate aldolase, class I: MFLOJ_34040; fructose-bisphosphate aldolase, class II: fba.
9. From the product of step 7: D-Erythrose 4-phosphate + D-Fructose 6-phosphate => Sedoheptulose 7-phosphate + D-Glyceraldehyde 3-phosphate. Sedoheptulose 7-phosphate + D-Glyceraldehyde 3-phosphate <=> D-Erythrose 4-phosphate + D-Fructose 6-phosphate (R08575, EC 2.2.1.2). Catalysed by transaldolase: tal_1 (MFLOJ_11400), tal_2 (MFLOJ_19490).
10. From the product of step 8: Sedoheptulose 1,7-bisphosphate => Sedoheptulose 7-phosphate. Reaction R01845. No gene is listed for this step.
11. Sedoheptulose 7-phosphate + D-Glyceraldehyde 3-phosphate <=> D-Ribose 5-phosphate + D-Xylulose 5-phosphate (R01641, EC 2.2.1.1). Catalysed by transketolase: tkt.
12. D-Ribose 5-phosphate <=> D-Ribulose 5-phosphate (R01056, EC 5.3.1.6). Catalysed by ribose 5-phosphate isomerase B: rpiB (MFLOJ_52160).
13. From the product of step 11: D-Xylulose 5-phosphate => D-Ribulose 5-phosphate. D-Ribulose 5-phosphate <=> D-Xylulose 5-phosphate (R01529, EC 5.1.3.1). Catalysed by ribulose-phosphate 3-epimerase: rpe (MFLOJ_11780).
14. D-Ribulose 5-phosphate => D-Ribulose 1,5-bisphosphate. Reaction R01523. No gene is listed for this step.

[Further reactions]
Pyruvate => Phosphoenolpyruvate. ATP + Pyruvate + Orthophosphate <=> AMP + Phosphoenolpyruvate + Diphosphate (R00206, EC 2.7.9.1). Catalysed by pyruvate, orthophosphate dikinase: ppdK (MFLOJ_55510).

This pathway is Carbon fixation in photosynthetic organisms - Mycobacterium florentinum.
KEGG pathway mfj00710
Class: Metabolism > Energy metabolism

[Modules complete in this genome]
CAM (Crassulacean acid metabolism), dark (M00168)
